A KEGG organism pathway
Organism: Puma concolor (puma) (Eukaryotes > Animals > Mammals > Carnivora)
Genes are placed on KEGG's reference pathway by orthology. The organism may not use every step.

## Interactions and regulation (reference wiring, genes placed by orthology)
- Key: -> activation, -| inhibition, => induced expression, =| repressed expression, --- binding, -+- dissociation, ..> indirect effect, -/- lost interaction, ... state change.
- RASSF1 -/- KRAS/NRAS
- KRAS/NRAS -> BRAF/RAF1/ARAF
- BRAF/RAF1/ARAF -> MAP2K1/MAP2K2 (phosphorylation)
- MAP2K1/MAP2K2 -> MAPK3/MAPK1 (phosphorylation)
- MAPK3/MAPK1 -> RPS6KA5 (phosphorylation)
- DAPK2/DAPK1 -/- MAPK3/MAPK1
- 112871737 [CDKN2A] -/- MDM2
- MDM2 -| TP53
- CDKN1A -/- CDK4
- CDK4 phosphorylates RB1
- 112871737 [CDKN2A] -/- CDK4
- E2F1/E2F2/E2F3 -+- RB1
- EGF -> ERBB2; EGFR

## Genes
- 112865261: LOW QUALITY PROTEIN: interstitial collagenase-like [K01388; EC 3.4.24.7]
- MMP1 (112865970): interstitial collagenase [K01388; EC 3.4.24.7]
- MMP2 (112857297): 72 kDa type IV collagenase [K01398; EC 3.4.24.24]
- MMP9 (112869471): LOW QUALITY PROTEIN: matrix metalloproteinase-9 [K01403; EC 3.4.24.35]
- CDK4 (112863780): cyclin-dependent kinase 4 [K02089; EC 2.7.11.22]
- EGF (112858016): pro-epidermal growth factor isoform X1 [K04357]
- EGFR (112860068): epidermal growth factor receptor [K04361; EC 2.7.10.1]
- BRAF (112866443): serine/threonine-protein kinase B-raf [K04365; EC 2.7.11.1]
- RAF1 (112859466): RAF proto-oncogene serine/threonine-protein kinase isoform X1 [K04366; EC 2.7.11.1]
- MAP2K1 (112855545): dual specificity mitogen-activated protein kinase kinase 1 [K04368; EC 2.7.12.2]
- MAP2K2 (112852828): dual specificity mitogen-activated protein kinase kinase 2 [K04369; EC 2.7.12.2]
- MAPK3 (112856394): mitogen-activated protein kinase 3 [K04371; EC 2.7.11.24]
- MAPK1 (112870302): mitogen-activated protein kinase 1 [K04371; EC 2.7.11.24]
- MYC (112859511): myc proto-oncogene protein [K04377]
- RPS6KA5 (112855001): ribosomal protein S6 kinase alpha-5 isoform X1 [K04445; EC 2.7.11.1]
- TP53 (112856999): LOW QUALITY PROTEIN: cellular tumor antigen p53 [K04451]
- ERBB2 (112854095): receptor tyrosine-protein kinase erbB-2 [K05083; EC 2.7.10.1]
- VEGFA (112862794): vascular endothelial growth factor A [K05448]
- CDH1 (112857227): cadherin-1 isoform X1 [K05689]
- SRC (112869273): proto-oncogene tyrosine-protein kinase Src [K05704; EC 2.7.10.2]
- RB1 (112860822): retinoblastoma-associated protein [K06618]
- E2F3 (112853567): LOW QUALITY PROTEIN: transcription factor E2F3 [K06620]
- 112871737: cyclin-dependent kinase inhibitor 2A-like [K06621]
- CDKN1A (112862831): cyclin-dependent kinase inhibitor 1 [K06625]
- MDM2 (112863934): E3 ubiquitin-protein ligase Mdm2 isoform X1 [K06643; EC 2.3.2.27]
- KRAS (112868012): GTPase KRas isoform X1 [K07827]
- NRAS (112848478): GTPase NRas [K07828]
- HBEGF (112860906): proheparin-binding EGF-like growth factor [K08523]
- DAPK2 (112855923): death-associated protein kinase 2 isoform X1 [K08803; EC 2.7.11.1]
- DAPK1 (112868643): death-associated protein kinase 1 [K08803; EC 2.7.11.1]
- ARAF (112870575): serine/threonine-protein kinase A-Raf [K08845; EC 2.7.11.1]
- E2F2 (112862285): transcription factor E2F2 [K09389]
- RASSF1 (112852552): ras association domain-containing protein 1 isoform X1 [K09850]
- CXCL8 (112858506): interleukin-8 [K10030]
- THBS1 (112855318): thrombospondin-1 [K16857]
- E2F1 (112869529): transcription factor E2F1 [K17454]
- UPK3A (112863406): uroplakin-3a [K19520]

This pathway is Bladder cancer - Puma concolor (puma).
KEGG pathway pcoo05219
Class: Human Diseases > Cancer: specific types
